A KEGG organism pathway
Organism: Chryseobacterium lactis (Prokaryotes > Bacteria > Bacteroidota > Chryseobacterium)
Genes are placed on KEGG's reference pathway by orthology. The organism may not use every step.

Reactions
  Cadaverine + FADH2 + Oxygen <=> N-Hydroxycadaverine + FAD + H2O (R13598, EC 1.14.13.-). Catalysed by putrescine/cadaverine/1,3-diaminopropane N-hydroxylase: EG342_17840.

Other genes on the map
  EG342_17850: decarboxylase [K28682; EC 4.1.1.18]

Name of this pathway: Biosynthesis of various siderophores - Chryseobacterium lactis
KEGG pathway clac00975
Class: Metabolism > Biosynthesis of other secondary metabolites
